A KEGG organism pathway
Organism: Luteibacter rhizovicinus DSM 16549 (Prokaryotes > Bacteria > other Gammaproteobacteria > Luteibacter)
The steps and any description are KEGG's general ones. This genome's genes are matched to them by orthology.

Reactions
- 6-Hydroxyhexanoic acid => Adipate semialdehyde. 6-Hydroxyhexanoic acid + NADP+ <=> Adipate semialdehyde + NADPH + H+ (R05231, EC 1.1.1.2). Catalysed by alcohol dehydrogenase (NADP+): BJI69_07125.
- 5-Carboxy-2-pentenoyl-CoA => (3S)-3-Hydroxyadipyl-CoA. 5-Carboxy-2-pentenoyl-CoA + H2O <=> (3S)-3-Hydroxyadipyl-CoA (R06942, EC 4.2.1.17). Catalysed by 3-hydroxyacyl-CoA dehydrogenase / enoyl-CoA hydratase / 3-hydroxybutyryl-CoA epimerase: BJI69_16115.
- (3S)-3-Hydroxyadipyl-CoA => 3-Oxoadipyl-CoA. (3S)-3-Hydroxyadipyl-CoA + NAD+ <=> 3-Oxoadipyl-CoA + NADH + H+ (R06941, EC 1.1.1.35). Catalysed by 3-hydroxyacyl-CoA dehydrogenase / enoyl-CoA hydratase / 3-hydroxybutyryl-CoA epimerase: BJI69_16115.

Name of this pathway: Caprolactam degradation - Luteibacter rhizovicinus DSM 16549
KEGG pathway lrz00930
Class: Metabolism > Xenobiotics biodegradation and metabolism
